Organism: Petunia axillaris
Source: MapMan bin assignment (PLAZA 5.0)

Genes assigned to this bin (1):
- Peaxi162Scf00395g00411

MapMan bin: Amino acid metabolism > degradation > branched-chain amino acid > valine > 3-hydroxyisobutyrate dehydrogenase
Identifier: 4.2.7.6.1
Parent bin: Amino acid metabolism > degradation > branched-chain amino acid > valine
